Organism: Litchfieldella anticariensis FP35 = DSM 16096. Proteins placed by automatic annotation (unreviewed entries).

Sub-pathway: acetyl-CoA from acetate
Step 1 of 2: acetate kinase (EC 2.7.2.1). Genes: ackA (L861_03235, S2KQK6)
  acetate + ATP = acetyl phosphate + ADP [RHEA:11352]

Pathway: acetyl-CoA biosynthesis (metabolic intermediate biosynthesis) in Litchfieldella anticariensis FP35 = DSM 16096.
